# Styrene degradation - Mammaliicoccus sciuri
KEGG pathway sscu00643
Organism: Mammaliicoccus sciuri (Prokaryotes > Bacteria > Bacilli > Mammaliicoccus)
The steps and any description are KEGG's general ones. This genome's genes are matched to them by orthology.
Class: Metabolism > Xenobiotics biodegradation and metabolism

Reactions:
  Lactoyl-CoA => (S)-Lactate. Lactoyl-CoA + Acetate <=> (S)-Lactate + Acetyl-CoA (R05508, EC 2.8.3.1). Catalysed by propionate CoA-transferase: CEP64_00180.
  3-Vinylcatechol => 2-Hydroxy-6-oxoocta-2,4,7-trienoate. 3-Vinylcatechol + Oxygen <=> 2-Hydroxy-6-oxoocta-2,4,7-trienoate (R05404, EC 1.13.11.2). Catalysed by catechol 2,3-dioxygenase: CEP64_01530.
